# Phenylalanine, tyrosine and tryptophan biosynthesis - Streptococcus constellatus subsp. pharyngis C232
KEGG pathway scon00400
Organism: Streptococcus constellatus subsp. pharyngis C232 (Prokaryotes > Bacteria > Bacilli > Streptococcus)
Projected from a reference pathway through KEGG orthologs, so not all of it need apply to this organism.
Class: Metabolism > Amino acid metabolism

Shikimate pathway, phosphoenolpyruvate + erythrose-4P => chorismate (module M00022, partly present):
1. Phosphoenolpyruvate + D-Erythrose 4-phosphate => 2-Dehydro-3-deoxy-D-arabino-heptonate 7-phosphate. Phosphoenolpyruvate + D-Erythrose 4-phosphate + H2O <=> 2-Dehydro-3-deoxy-D-arabino-heptonate 7-phosphate + Orthophosphate (R01826, EC 2.5.1.54). Catalysed by 3-deoxy-7-phosphoheptulonate synthase: aroG (SCRE_1539).
2. 2-Dehydro-3-deoxy-D-arabino-heptonate 7-phosphate => 3-Dehydroquinate. 2-Dehydro-3-deoxy-D-arabino-heptonate 7-phosphate <=> 3-Dehydroquinate + Orthophosphate (R03083, EC 4.2.3.4). Catalysed by 3-dehydroquinate synthase: aroB (SCRE_1289).
3. 3-Dehydroquinate <=> 3-Dehydroshikimate. 3-Dehydroquinate <=> 3-Dehydroshikimate + H2O (R03084, EC 4.2.1.10). Catalysed by 3-dehydroquinate dehydratase I: aroD (SCRE_1291).
4. 3-Dehydroshikimate <=> Shikimate. Reaction R02413. No gene is listed for this step.
5. Shikimate => Shikimate 3-phosphate. ATP + Shikimate <=> ADP + Shikimate 3-phosphate (R02412, EC 2.7.1.71). Catalysed by shikimate kinase: aroK (SCRE_1282).
6. Shikimate 3-phosphate <=> 5-O-(1-Carboxyvinyl)-3-phosphoshikimate. Phosphoenolpyruvate + Shikimate 3-phosphate <=> Orthophosphate + 5-O-(1-Carboxyvinyl)-3-phosphoshikimate (R03460, EC 2.5.1.19). Catalysed by 3-phosphoshikimate 1-carboxyvinyltransferase: aroA (SCRE_1283).
7. 5-O-(1-Carboxyvinyl)-3-phosphoshikimate => Chorismate. 5-O-(1-Carboxyvinyl)-3-phosphoshikimate <=> Chorismate + Orthophosphate (R01714, EC 4.2.3.5). Catalysed by chorismate synthase: aroC (SCRE_1288).

Phenylalanine biosynthesis, chorismate => phenylpyruvate => phenylalanine (module M00024, partly present):
1. Chorismate <=> Prephenate (R01715, EC 5.4.99.5). Catalysed by chorismate mutase: SCRE_0991.
2. Prephenate => Phenylpyruvate. Prephenate <=> Phenylpyruvate + H2O + CO2 (R01373, EC 4.2.1.51). Catalysed by prephenate dehydratase: pheA (SCRE_1281).
3. Phenylpyruvate <=> L-Phenylalanine. Reaction R00694. No gene is listed for this step.

Further reactions:
* Prephenate <=> 3-(4-Hydroxyphenyl)pyruvate. Prephenate + NAD+ <=> 3-(4-Hydroxyphenyl)pyruvate + CO2 + NADH + H+ (R01728, EC 1.3.1.12). Catalysed by prephenate dehydrogenase: SCRE_1285.
* L-Arogenate => L-Phenylalanine. L-Arogenate <=> L-Phenylalanine + H2O + CO2 (R00691, EC 4.2.1.51). Catalysed by prephenate dehydratase: pheA.
